Organism: Ancylomarina euxina. Proteins placed by automatic annotation (unreviewed entries).

Sub-pathway: chorismate from D-erythrose 4-phosphate and phosphoenolpyruvate
Step 3 of 7: 3-dehydroquinate dehydratase (EC 4.2.1.10). Genes: aroQ (DWB61_15930, A0A425XX84)
  3-dehydroquinate = 3-dehydroshikimate + H2O [RHEA:21096]
Step 5 of 7: shikimate kinase (EC 2.7.1.71). Genes: aroK (DWB61_06715, A0A425Y3B8)
  shikimate + ATP = 3-phosphoshikimate + ADP + H(+) [RHEA:13121]
Step 6 of 7: 3-phosphoshikimate 1-carboxyvinyltransferase (EC 2.5.1.19). Genes: aroA (DWB61_09925, A0A425Y112)
  3-phosphoshikimate + phosphoenolpyruvate = 5-O-(1-carboxyvinyl)-3-phosphoshikimate + phosphate [RHEA:21256]
Step 7 of 7: chorismate synthase (EC 4.2.3.5). Genes: aroC (DWB61_08880, A0A425Y1R6)
  5-O-(1-carboxyvinyl)-3-phosphoshikimate = chorismate + phosphate [RHEA:21020]

Pathway: chorismate biosynthesis (metabolic intermediate biosynthesis) in Ancylomarina euxina.
